MapMan bin: Photosynthesis > photophosphorylation > Cytb6/f to PS-I electron carriers
Species: Setaria viridis
Database: MapMan bin assignment (PLAZA 5.0)
Identifier: 1.1.3
Parent bin: Photosynthesis > photophosphorylation
Child terms with annotated genes: Photosynthesis > photophosphorylation > Cytb6/f to PS-I electron carriers > plastocyanin copper-protein (PetE) (1); Photosynthesis > photophosphorylation > Cytb6/f to PS-I electron carriers > cytochrome hemoprotein (Cytc6a) (1)

Photosynthesis > photophosphorylation > Cytb6/f to PS-I electron carriers > plastocyanin copper-protein (PetE) (1):
LOC117853145

Photosynthesis > photophosphorylation > Cytb6/f to PS-I electron carriers > cytochrome hemoprotein (Cytc6a) (1):
LOC117844150
